A KEGG organism pathway
Organism: Peribacillus psychrosaccharolyticus (Prokaryotes > Bacteria > Bacilli > Peribacillus)
Projected from a reference pathway through KEGG orthologs, so not all of it need apply to this organism.

Reaction sequence 1:
1) Pyruvate => (S)-2-Acetolactate. (S)-2-Acetolactate + CO2 <=> 2 Pyruvate (R00226, EC 2.2.1.6). Catalysed by acetolactate synthase I/II/III large subunit: ilvB (I6J18_18950); acetolactate synthase I/III small subunit: ilvN (I6J18_18955).
2) (S)-2-Acetolactate <=> 3-Hydroxy-3-methyl-2-oxobutanoic acid (R05071, EC 1.1.1.86). Catalysed by ketol-acid reductoisomerase: ilvC (I6J18_18960).
3) 3-Hydroxy-3-methyl-2-oxobutanoic acid <=> (R)-2,3-Dihydroxy-3-methylbutanoate. (R)-2,3-Dihydroxy-3-methylbutanoate + NADP+ <=> 3-Hydroxy-3-methyl-2-oxobutanoic acid + NADPH + H+ (R04440, EC 1.1.1.86). Catalysed by ketol-acid reductoisomerase: ilvC.
  Alternative to steps 2-3: (S)-2-Acetolactate => (R)-2,3-Dihydroxy-3-methylbutanoate. (R)-2,3-Dihydroxy-3-methylbutanoate + NADP+ <=> (S)-2-Acetolactate + NADPH + H+ (R04439, EC 1.1.1.86). Catalysed by ketol-acid reductoisomerase: ilvC.
4) (R)-2,3-Dihydroxy-3-methylbutanoate => 3-Methyl-2-oxobutanoic acid. (R)-2,3-Dihydroxy-3-methylbutanoate <=> 3-Methyl-2-oxobutanoic acid + H2O (R04441, EC 4.2.1.9). Catalysed by dihydroxy-acid dehydratase: ilvD (I6J18_22140).
5) 3-Methyl-2-oxobutanoic acid => L-Valine. L-Valine + 2-Oxoglutarate <=> 3-Methyl-2-oxobutanoic acid + L-Glutamate (R01214, EC 2.6.1.42). Catalysed by branched-chain amino acid aminotransferase: I6J18_03805.
6) New starting compound: 2-Oxobutanoate => (S)-2-Aceto-2-hydroxybutanoate. Pyruvate + 2-Oxobutanoate <=> (S)-2-Aceto-2-hydroxybutanoate + CO2 (R08648, EC 2.2.1.6). Catalysed by acetolactate synthase I/II/III large subunit: ilvB; acetolactate synthase I/III small subunit: ilvN.
7) (S)-2-Aceto-2-hydroxybutanoate <=> (R)-3-Hydroxy-3-methyl-2-oxopentanoate (R05069, EC 1.1.1.86). Catalysed by ketol-acid reductoisomerase: ilvC.
8) (R)-3-Hydroxy-3-methyl-2-oxopentanoate <=> (R)-2,3-Dihydroxy-3-methylpentanoate. (R)-2,3-Dihydroxy-3-methylpentanoate + NADP+ <=> (R)-3-Hydroxy-3-methyl-2-oxopentanoate + NADPH + H+ (R05068, EC 1.1.1.86). Catalysed by ketol-acid reductoisomerase: ilvC.
9) (R)-2,3-Dihydroxy-3-methylpentanoate => (S)-3-Methyl-2-oxopentanoic acid. (R)-2,3-Dihydroxy-3-methylpentanoate <=> (S)-3-Methyl-2-oxopentanoic acid + H2O (R05070, EC 4.2.1.9). Catalysed by dihydroxy-acid dehydratase: ilvD.
10) (S)-3-Methyl-2-oxopentanoic acid => L-Isoleucine. L-Isoleucine + 2-Oxoglutarate <=> (S)-3-Methyl-2-oxopentanoic acid + L-Glutamate (R02199, EC 2.6.1.42). Catalysed by branched-chain amino acid aminotransferase: I6J18_03805.

Reaction sequence 2:
1) 3-Methyl-2-oxobutanoic acid + Acetyl-CoA => alpha-Isopropylmalate. alpha-Isopropylmalate + CoA <=> Acetyl-CoA + 3-Methyl-2-oxobutanoic acid + H2O (R01213, EC 2.3.3.13). Catalysed by 2-isopropylmalate synthase: I6J18_18965.
2) alpha-Isopropylmalate <=> (2R,3S)-3-Isopropylmalate. alpha-Isopropylmalate <=> 2-Isopropylmaleate + H2O (R03968, EC 4.2.1.33). Catalysed by 3-isopropylmalate/(R)-2-methylmalate dehydratase large subunit: leuC (I6J18_18975); 3-isopropylmalate/(R)-2-methylmalate dehydratase small subunit: leuD (I6J18_18980). Then: (2R,3S)-3-Isopropylmalate <=> 2-Isopropylmaleate + H2O (R04001, EC 4.2.1.33). Catalysed by 3-isopropylmalate/(R)-2-methylmalate dehydratase large subunit: leuC; 3-isopropylmalate/(R)-2-methylmalate dehydratase small subunit: leuD.
3) (2R,3S)-3-Isopropylmalate => 4-Methyl-2-oxopentanoate. (2R,3S)-3-Isopropylmalate + NAD+ <=> (2S)-2-Isopropyl-3-oxosuccinate + NADH + H+ (R04426, EC 1.1.1.85). Catalysed by 3-isopropylmalate dehydrogenase: leuB (I6J18_18970). Then: 4-Methyl-2-oxopentanoate + CO2 <=> (2S)-2-Isopropyl-3-oxosuccinate (R01652). Non-enzymatic.

Reaction sequence 3 (genes listed for only part of it):
1) Pyruvate => (R)-2-Methylmalate. Reaction R07399. No gene is listed for this step.
2) (R)-2-Methylmalate => 2-Methylmaleate. (R)-2-Methylmalate <=> 2-Methylmaleate + H2O (R03896, EC 4.2.1.35). Catalysed by 3-isopropylmalate/(R)-2-methylmalate dehydratase large subunit: leuC; 3-isopropylmalate/(R)-2-methylmalate dehydratase small subunit: leuD.
3) 2-Methylmaleate => D-erythro-3-Methylmalate. 2-Methylmaleate + H2O <=> D-erythro-3-Methylmalate (R03898, EC 4.2.1.35). Catalysed by 3-isopropylmalate/(R)-2-methylmalate dehydratase large subunit: leuC; 3-isopropylmalate/(R)-2-methylmalate dehydratase small subunit: leuD.
4) D-erythro-3-Methylmalate => 2-Oxobutanoate. 2-Oxobutanoate + CO2 + NADH + H+ <=> D-erythro-3-Methylmalate + NAD+ (R00994, EC 1.1.1.85). Catalysed by 3-isopropylmalate dehydrogenase: leuB.

Further reactions:
  L-Threonine => 2-Oxobutanoate. L-Threonine <=> 2-Oxobutanoate + Ammonia (R00996, EC 4.3.1.19). Catalysed by threonine dehydratase: ilvA (I6J18_22200).
  3-Methyl-2-oxobutanoic acid => L-Valine. L-Valine + H2O + NAD+ <=> 3-Methyl-2-oxobutanoic acid + Ammonia + NADH + H+ (R01434, EC 1.4.1.9). Catalysed by leucine dehydrogenase: I6J18_20980.
  (S)-3-Methyl-2-oxopentanoic acid => L-Isoleucine. L-Isoleucine + NAD+ + H2O <=> (S)-3-Methyl-2-oxopentanoic acid + Ammonia + NADH + H+ (R02196, EC 1.4.1.9). Catalysed by leucine dehydrogenase: I6J18_20980.
  L-Leucine <=> 4-Methyl-2-oxopentanoate. L-Leucine + H2O + NAD+ <=> 4-Methyl-2-oxopentanoate + Ammonia + NADH + H+ (R01088, EC 1.4.1.9). Catalysed by leucine dehydrogenase: I6J18_20980.
  L-Leucine <=> 4-Methyl-2-oxopentanoate. L-Leucine + 2-Oxoglutarate <=> 4-Methyl-2-oxopentanoate + L-Glutamate (R01090, EC 2.6.1.42). Catalysed by branched-chain amino acid aminotransferase: I6J18_03805.

Name of this pathway: Valine, leucine and isoleucine biosynthesis - Peribacillus psychrosaccharolyticus
KEGG pathway ppsr00290
Class: Metabolism > Amino acid metabolism

Modules complete in this genome:
  Valine/isoleucine biosynthesis, pyruvate => valine / 2-oxobutanoate => isoleucine (M00019)
  Isoleucine biosynthesis, threonine => 2-oxobutanoate => isoleucine (M00570)
  Leucine biosynthesis, 2-oxoisovalerate => 2-oxoisocaproate (M00432)
